# DNA replication - Sphingosinicella microcystinivorans
KEGG pathway smic03030
Organism: Sphingosinicella microcystinivorans (Prokaryotes > Bacteria > Alphaproteobacteria > Sphingosinicella)
The steps and any description are KEGG's general ones. This genome's genes are matched to them by orthology.
Class: Genetic Information Processing > Replication and repair

Genes
SmB9_29210: DNA polymerase III subunit epsilon [K02342; EC 2.7.7.7]
SmB9_07820: DNA polymerase III subunit epsilon [K02342; EC 2.7.7.7]
SmB9_25890: DNA-directed DNA polymerase [K02337; EC 2.7.7.7]
dnaX (SmB9_28630): DNA polymerase III subunit gamma/tau [K02343; EC 2.7.7.7]
SmB9_26560: DNA polymerase III subunit delta' [K02341; EC 2.7.7.7]
holA (SmB9_07590): DNA polymerase III subunit delta [K02340; EC 2.7.7.7]
SmB9_30930: DNA polymerase III subunit chi [K02339; EC 2.7.7.7]
dnaN (SmB9_08530): DNA polymerase III subunit beta [K02338; EC 2.7.7.7]
alr_1 (SmB9_35720): replicative DNA helicase [K02314; EC 5.6.2.3]
dnaG (SmB9_26120): DNA primase [K02316; EC 2.7.7.101]
SmB9_34650: hypothetical protein [K03111]
rnhA (SmB9_04220): ribonuclease H [K03469; EC 3.1.26.4]
rnhB (SmB9_36340): ribonuclease HII [K03470; EC 3.1.26.4]
SmB9_10150: DNA polymerase I [K02335; EC 2.7.7.7]
ligA (SmB9_29730): DNA ligase [K01972; EC 6.5.1.2]
